Lanosterol biosynthesis in Acipenser ruthenus

Class: Terpene metabolism. Proteins placed by automatic annotation (unreviewed entries).

Sub-pathway: lanosterol from farnesyl diphosphate
Step 1 of 3: squalene synthase (EC 2.5.1.21). Genes: EOD39_11184 (A0A662YSW2)
  2 (2E,6E)-farnesyl diphosphate + NADH + H(+) = squalene + 2 diphosphate + NAD(+) [RHEA:32299]
  2 (2E,6E)-farnesyl diphosphate + NADPH + H(+) = squalene + 2 diphosphate + NADP(+) [RHEA:32295]
  presqualene diphosphate + NADPH + H(+) = squalene + diphosphate + NADP(+) [RHEA:22232]
  presqualene diphosphate + NADH + H(+) = squalene + diphosphate + NAD(+) [RHEA:22228]
  2 (2E,6E)-farnesyl diphosphate = presqualene diphosphate + diphosphate [RHEA:22672]
Step 2 of 3: squalene monooxygenase (EC 1.14.14.17). Genes: EOD39_16422 (A0A444U9R7)
  squalene + reduced [NADPH--hemoprotein reductase] + O2 = (S)-2,3-epoxysqualene + oxidized [NADPH--hemoprotein reductase] + H2O + H(+) [RHEA:25282]
